One subsystem of EMBL GEMs Salinimonas chungwhensis DSM 16280, a genome-scale metabolic model of Salinimonas chungwhensis DSM 16280: 57 reactions and 29 genes.
The model file names no subsystems; reactions are grouped by the subsystem or pathway that their identifiers have in BiGG, VMH, KEGG or MetaCyc, so a group may be only a fragment of its pathway.

- Butanoyl-CoA + FAD <-> Crotonoyl-CoA + FADH2 in the cytosol. Acyl-CoA dehydrogenase (butanoyl-CoA) (EC 1.3.99.3), encoded by WP_018981691.1 or WP_018981858.1 or WP_018981996.1 or WP_018983142.1 or WP_018983606.1.
- (S)-3-Hydroxybutanoyl-CoA <-> Crotonoyl-CoA + H2O in the cytosol. 3-hydroxyacyl-CoA dehydratase (3-hydroxybutanoyl-CoA) (EC 4.2.1.55), encoded by WP_018982934.1 or WP_018984501.1.
- FAD + Hexanoyl-CoA (n-C6:0CoA) <-> FADH2 + Trans-Hex-2-enoyl-CoA in the cytosol. Acyl-CoA dehydrogenase (hexanoyl-CoA) (EC 1.3.99.3), encoded by WP_018981691.1 or WP_018981858.1 or WP_018981996.1 or WP_018983142.1 or WP_018983606.1.
- (S)-3-Hydroxyhexanoyl-CoA <-> H2O + Trans-Hex-2-enoyl-CoA in the cytosol. 3-hydroxyacyl-CoA dehydratase (3-hydroxyhexanoyl-CoA) (EC 4.2.1.74), encoded by WP_018982934.1 or WP_018984501.1.
- FAD + Octanoyl-CoA (n-C8:0CoA) <-> FADH2 + Trans-Oct-2-enoyl-CoA in the cytosol. Acyl-CoA dehydrogenase (octanoyl-CoA) (EC 1.3.99.3), encoded by WP_018981691.1 or WP_018981858.1 or WP_018981996.1 or WP_018983142.1 or WP_018983606.1.
- (S)-3-Hydroxyoctanoyl-CoA <-> H2O + Trans-Oct-2-enoyl-CoA in the cytosol. 3-hydroxyacyl-CoA dehydratase (3-hydroxyoctanoyl-CoA) (EC 4.2.1.74), encoded by WP_018982934.1 or WP_018984501.1.
- Dodecanoyl-CoA (n-C12:0CoA) + FAD -> Trans-Dodec-2-enoyl-CoA + FADH2 in the cytosol. Acyl-CoA dehydrogenase (dodecanoyl-CoA) (EC 1.3.99.3), encoded by WP_018981691.1 or WP_018981858.1 or WP_018981996.1 or WP_018983142.1 or WP_018983606.1.
- (S)-3-Hydroxydodecanoyl-CoA <-> Trans-Dodec-2-enoyl-CoA + H2O in the cytosol. 3-hydroxyacyl-CoA dehydratase (3-hydroxydodecanoyl-CoA) (EC 4.2.1.74), encoded by WP_018982934.1 or WP_018984501.1.
- FAD + Tetradecanoyl-CoA (n-C14:0CoA) <-> FADH2 + Trans-Tetradec-2-enoyl-CoA in the cytosol. Acyl-CoA dehydrogenase (tetradecanoyl-CoA) (EC 1.3.99.3), encoded by WP_018981691.1 or WP_018981858.1 or WP_018981996.1 or WP_018983142.1 or WP_018983606.1.
- Tetradecenoyl-CoA (n-C14:1CoA) <-> Trans-Tetradec-2-enoyl-CoA in the cytosol. 3-cis-2-trans-enoyl-CoA isomerase (EC 5.3.3.8), encoded by WP_018982934.1 or WP_018983582.1.
- (S)-3-Hydroxytetradecanoyl-CoA <-> H2O + Trans-Tetradec-2-enoyl-CoA in the cytosol. 3-hydroxyacyl-CoA dehydratase (3-hydroxytetradecanoyl-CoA) (EC 4.2.1.74), encoded by WP_018982934.1 or WP_018984501.1.
- FAD + Stearoyl-CoA (n-C18:0CoA) <-> FADH2 + Trans-Octadec-2-enoyl-CoA in the cytosol. Acyl-CoA dehydrogenase (octadecanoyl-CoA), encoded by WP_018981691.1 or WP_018981858.1 or WP_018981996.1 or WP_018983606.1.
- Octadecenoyl-CoA (n-C18:1CoA) <-> Trans-Octadec-2-enoyl-CoA in the cytosol. 3-cis-2-trans-enoyl-CoA isomerase (EC 5.3.3.8), encoded by WP_018982934.1 or WP_018983582.1.
- (S)-3-Hydroxyoctadecanoyl-CoA <-> H2O + Trans-Octadec-2-enoyl-CoA in the cytosol. 3-hydroxyacyl-CoA dehydratase (3-hydroxyoctadecanoyl-CoA) (EC 4.2.1.134), encoded by WP_018982934.1 or WP_018984501.1.
- Hexadecenoyl-CoA (n-C16:1CoA) <-> Trans-Hexadec-2-enoyl-CoA in the cytosol. 3-cis-2-trans-enoyl-CoA isomerase (EC 5.3.3.8), encoded by WP_018982934.1 or WP_018983582.1.
- FAD + Palmitoyl-CoA (n-C16:0CoA) <-> FADH2 + Trans-Hexadec-2-enoyl-CoA in the cytosol. Acyl-CoA dehydrogenase (hexadecanoyl-CoA) (EC 1.3.99.3), encoded by WP_018981691.1 or WP_018981858.1 or WP_018981996.1 or WP_018983142.1 or WP_018983606.1.
- (S)-3-Hydroxyhexadecanoyl-CoA <-> H2O + Trans-Hexadec-2-enoyl-CoA in the cytosol. 3-hydroxyacyl-CoA dehydratase (3-hydroxyhexadecanoyl-CoA) (EC 4.2.1.74), encoded by WP_018982934.1 or WP_018984501.1.
- Glycerol 3-phosphate + 0.14 Cis-hexadec-9-enoyl-[acyl-carrier protein] (n-C16:1) + 0.04 Myristoyl-ACP (n-C14:0ACP) + Cis-octadec-11-enoyl-[acyl-carrier protein] (n-C18:1) + 0.72 Palmitoyl-ACP (n-C16:0ACP) + 0.1 Cis-tetradec-7-enoyl-[acyl-carrier protein] (n-C14:1) -> 2 Acyl carrier protein + 0.02 Phosphatidate (E.coli) in the cytosol. Phosphatidic acid synthase (Ecoli), encoded by WP_018982253.1 and WP_018983352.1.
- Acyl carrier protein + Acetyl-CoA <-> Acetyl-ACP + CoA in the cytosol. Acetyl-CoA ACP transacylase (EC 2.3.1.86), encoded by WP_018981473.1 or WP_018982103.1 or WP_018983255.1 or (WP_018981473.1 and WP_018981476.1).
- Acetyl-ACP + H+ + Malonyl-[acyl-carrier protein] -> Acyl carrier protein + Acetoacetyl-ACP + CO2 in the cytosol. Beta-ketoacyl-ACP synthase (EC 2.3.1.86), encoded by WP_018981477.1 or WP_018982103.1 or WP_018983255.1.
- Acyl carrier protein + Malonyl-CoA <-> CoA + Malonyl-[acyl-carrier protein] in the cytosol. Malonyl-CoA-ACP transacylase (EC 2.3.1.86), encoded by WP_018981474.1 or (WP_018981474.1 and WP_018981476.1).
- Acetyl-CoA + H+ + Malonyl-[acyl-carrier protein] -> Acetoacetyl-ACP + CO2 + CoA in the cytosol. Beta-ketoacyl-ACP synthase (2) (EC 2.3.1.180), encoded by WP_018981473.1 or WP_018983255.1.
- Dodecanoyl-ACP (n-C12:0ACP) + 2 H+ + Malonyl-[acyl-carrier protein] + NADPH -> (R)-3-Hydroxytetradecanoyl-[acyl-carrier protein] + Acyl carrier protein + CO2 + NADP+ in the cytosol. 3-hydroxy-myristoyl-ACP synthesis, encoded by (WP_018981475.1 and WP_018981477.1) or (WP_018981475.1 and WP_018982103.1).
- H+ + Malonyl-[acyl-carrier protein] -> Acetyl-ACP + CO2 in the cytosol. Malonyl-ACP decarboxylase (EC 4.1.1.87), encoded by WP_018982103.1 or WP_018983255.1.
- CTP + H+ + 0.02 Phosphatidate (E.coli) <-> Diphosphate + 0.02 CDPdiacylglycerol (E coli) in the cytosol. CDP-Diacylglycerol synthetase (Ecoli), encoded by WP_018983485.1.
- Glycerol 3-phosphate + 0.02 CDPdiacylglycerol (E coli) <-> CMP + H+ + 0.02 Phosphatidylglycerophosphate (Ecoli) in the cytosol. Phosphatidylglycerol synthase (Ecoli), encoded by WP_018981807.1.
- H2O + 0.02 Phosphatidylglycerophosphate (Ecoli) -> Phosphate + 0.02 Phosphatidylglycerol (Ecoli) in the cytosol. Phosphatidylglycerol phosphate phosphatase (Ecoli) (EC 3.1.3.27), encoded by WP_018982958.1.
- L-Serine + 0.02 CDPdiacylglycerol (E coli) <-> CMP + H+ + 0.02 Phosphatidylserine (Ecoli) in the cytosol. Phosphatidylserine syntase (Ecoli), no gene assigned.
- H+ + 0.02 Phosphatidylserine (Ecoli) -> CO2 + 0.02 Phosphatidylethanolamine (ecoli) in the cytosol. Phosphatidylserine decarboxylase (Ecoli) (EC 4.1.1.65), encoded by WP_018982552.1.
- 2 Acetyl-CoA <-> Acetoacetyl-CoA + CoA in the cytosol. Acetyl-CoA C-acetyltransferase (EC 2.3.1.9), encoded by WP_018982935.1 or WP_018984500.1.
- Acetoacetyl-CoA + H+ + NADH <-> (S)-3-Hydroxybutanoyl-CoA + NAD+ in the cytosol. 3-hydroxyacyl-CoA dehydrogenase (acetoacetyl-CoA) (EC 1.1.1.35), encoded by WP_018982934.1 or WP_018984501.1.
- (S)-3-Hydroxybutanoyl-CoA + NAD+ -> Acetoacetyl-CoA + H+ + NADH in the cytosol. 3-hydroxyacyl-CoA dehydrogenase (acetoacetyl-CoA) (EC 1.1.1.35), encoded by WP_018981610.1 or WP_018982934.1 or WP_018983582.1 or WP_018984501.1.
- Acetoacetyl-CoA + CoA -> 2 Acetyl-CoA in the cytosol. 3-ketoacyl-CoA thiolase (EC 2.3.1.9), encoded by WP_018982935.1 or WP_018984500.1 or WP_026294385.1.
- Acetyl-CoA + Butanoyl-CoA <-> 3-Oxohexanoyl-CoA + CoA in the cytosol. Acetyl-CoA C-acyltransferase (butanoyl-CoA) (r) (EC 2.3.1.9), encoded by WP_018982935.1 or WP_018984500.1.
- 3-Oxohexanoyl-CoA + H+ + NADH <-> (S)-3-Hydroxyhexanoyl-CoA + NAD+ in the cytosol. 3-hydroxyacyl-CoA dehydrogenase (3-oxohexanoyl-CoA) (EC 1.1.1.35), encoded by WP_018982934.1 or WP_018984501.1.
- (S)-3-Hydroxyhexanoyl-CoA + NAD+ -> 3-Oxohexanoyl-CoA + H+ + NADH in the cytosol. 3-hydroxyacyl-CoA dehydrogenase (3-oxohexanoyl-CoA) (EC 1.1.1.35), encoded by WP_018981610.1 or WP_018982934.1 or WP_018983582.1 or WP_018984501.1.
- Acetyl-CoA + Hexanoyl-CoA (n-C6:0CoA) <-> 3-Oxooctanoyl-CoA + CoA in the cytosol. Acetyl-CoA C-acyltransferase (hexanoyl-CoA) (r) (EC 2.3.1.9), encoded by WP_018982935.1 or WP_018984500.1.
- 3-Oxooctanoyl-CoA + H+ + NADH <-> (S)-3-Hydroxyoctanoyl-CoA + NAD+ in the cytosol. 3-hydroxyacyl-CoA dehydrogenase (3-oxooctanoyl-CoA) (EC 1.1.1.35), encoded by WP_018982934.1 or WP_018984501.1.
- (S)-3-Hydroxyoctanoyl-CoA + NAD+ -> 3-Oxooctanoyl-CoA + H+ + NADH in the cytosol. 3-hydroxyacyl-CoA dehydrogenase (3-oxooctanoyl-CoA) (EC 1.1.1.35), encoded by WP_018981610.1 or WP_018982934.1 or WP_018983582.1 or WP_018984501.1.
- Acetyl-CoA + Octanoyl-CoA (n-C8:0CoA) <-> 3-Oxodecanoyl-CoA + CoA in the cytosol. Acetyl-CoA C-acyltransferase (octanoyl-CoA) (r) (EC 2.3.1.9), encoded by WP_018982935.1 or WP_018984500.1.
- 3-Oxodecanoyl-CoA + H+ + NADH <-> (S)-3-Hydroxydecanoyl-CoA + NAD+ in the cytosol. 3-hydroxyacyl-CoA dehydrogenase (3-oxodecanoyl-CoA) (EC 1.1.1.35), encoded by WP_018982934.1 or WP_018984501.1.
- (S)-3-Hydroxydecanoyl-CoA <-> Trans-Dec-2-enoyl-CoA + H2O in the cytosol. 3-hydroxyacyl-CoA dehydratase (3-hydroxydecanoyl-CoA) (EC 4.2.1.74), encoded by WP_018982934.1 or WP_018984501.1.
- Decanoyl-CoA (n-C10:0CoA) + FAD <-> Trans-Dec-2-enoyl-CoA + FADH2 in the cytosol. Acyl-CoA dehydrogenase (decanoyl-CoA) (EC 1.3.99.3), encoded by WP_018981691.1 or WP_018981858.1 or WP_018981996.1 or WP_018983142.1 or WP_018983606.1.
- (S)-3-Hydroxydecanoyl-CoA + NAD+ -> 3-Oxodecanoyl-CoA + H+ + NADH in the cytosol. 3-hydroxyacyl-CoA dehydrogenase (3-oxodecanoyl-CoA) (EC 1.1.1.35), encoded by WP_018981610.1 or WP_018982934.1 or WP_018983582.1 or WP_018984501.1.
- Acetyl-CoA + Dodecanoyl-CoA (n-C12:0CoA) <-> 3-Oxotetradecanoyl-CoA + CoA in the cytosol. Acetyl-CoA C-acyltransferase (dodecanoyl-CoA) (r) (EC 2.3.1.9), encoded by WP_018982935.1 or WP_018984500.1.
- 3-Oxotetradecanoyl-CoA + H+ + NADH <-> (S)-3-Hydroxytetradecanoyl-CoA + NAD+ in the cytosol. 3-hydroxyacyl-CoA dehydrogenase (3-oxotetradecanoyl-CoA) (EC 1.1.1.35), encoded by WP_018982934.1 or WP_018984501.1.
- (S)-3-Hydroxytetradecanoyl-CoA + NAD+ -> 3-Oxotetradecanoyl-CoA + H+ + NADH in the cytosol. 3-hydroxyacyl-CoA dehydrogenase (3-oxotetradecanoyl-CoA) (EC 1.1.1.35), encoded by WP_018981610.1 or WP_018982934.1 or WP_018983582.1 or WP_018984501.1.
- Acetyl-CoA + Tetradecanoyl-CoA (n-C14:0CoA) <-> 3-Oxohexadecanoyl-CoA + CoA in the cytosol. Acetyl-CoA C-acyltransferase (tetradecanoyl-CoA) (r) (EC 2.3.1.9), encoded by WP_018982935.1 or WP_018984500.1.
- 3-Oxohexadecanoyl-CoA + H+ + NADH <-> (S)-3-Hydroxyhexadecanoyl-CoA + NAD+ in the cytosol. 3-hydroxyacyl-CoA dehydrogenase (3-oxohexadecanoyl-CoA) (EC 1.1.1.35), encoded by WP_018982934.1 or WP_018984501.1.
- (S)-3-Hydroxyhexadecanoyl-CoA + NAD+ -> 3-Oxohexadecanoyl-CoA + H+ + NADH in the cytosol. 3-hydroxyacyl-CoA dehydrogenase (3-oxohexadecanoyl-CoA) (EC 1.1.1.35), encoded by WP_018981610.1 or WP_018982934.1 or WP_018983582.1 or WP_018984501.1.
- 3-Oxooctadecanoyl-CoA + CoA <-> Acetyl-CoA + Palmitoyl-CoA (n-C16:0CoA) in the cytosol. Acetyl-CoA acyltransferase (hexadecanoyl-CoA), (r), encoded by WP_018982935.1 or WP_018984500.1.
- Acetyl-CoA + ATP + Bicarbonate -> ADP + H+ + Malonyl-CoA + Phosphate in the cytosol. Acetyl-CoA carboxylase (EC 6.4.1.2), encoded by WP_018982097.1 and WP_018982353.1 and WP_018982354.1 and WP_018983475.1.
- 3-Oxododecanoyl-CoA + CoA -> Acetyl-CoA + Decanoyl-CoA (n-C10:0CoA) in the cytosol. Acetyl-CoA C-acyltransferase (decanoyl-CoA) (r) (EC 2.3.1.9), encoded by WP_018982935.1 or WP_018984500.1.
- 3-Oxododecanoyl-CoA + H+ + NADH <-> (S)-3-Hydroxydodecanoyl-CoA + NAD+ in the cytosol. 3-hydroxyacyl-CoA dehydrogenase (3-oxododecanoyl-CoA) (EC 1.1.1.35), encoded by WP_018982934.1 or WP_018984501.1.
- (S)-3-Hydroxydodecanoyl-CoA + NAD+ -> 3-Oxododecanoyl-CoA + H+ + NADH in the cytosol. 3-hydroxyacyl-CoA dehydrogenase (3-oxododecanoyl-CoA) (EC 1.1.1.35), encoded by WP_018981610.1 or WP_018982934.1 or WP_018983582.1 or WP_018984501.1.
- 3-Oxooctadecanoyl-CoA + H+ + NADH <-> (S)-3-Hydroxyoctadecanoyl-CoA + NAD+ in the cytosol. 3-hydroxyacyl-CoA dehydrogenase (3-oxooctadecanoyl-CoA), peroxisomal (EC 1.1.1.35), encoded by WP_018982934.1 or WP_018984501.1.
- (S)-3-Hydroxyoctadecanoyl-CoA + NAD+ -> 3-Oxooctadecanoyl-CoA + H+ + NADH in the cytosol. 3-hydroxyacyl-CoA dehydrogenase (3-oxooctadecanoyl-CoA) (EC 1.1.1.35), encoded by WP_018982934.1 or WP_018983582.1 or WP_018984501.1.

Subsystem: Membrane Lipid Metabolism